Protein ubiquitination in Kuraishia capsulata CBS 1993

Class: Protein modification. Proteins placed by automatic annotation (unreviewed entries).

Other members. Genes: KUCA_T00000258001 (W6MFV9), KUCA_T00000928001 (W6MGL0), KUCA_T00001424001 (W6MGX5), KUCA_T00001120001 (W6MHI2), KUCA_T00002162001 (W6MJ13), KUCA_T00002481001 (W6MJ45), KUCA_T00002498001 (W6MJS6), KUCA_T00003329001 (W6MLI8), KUCA_T00003514001 (W6MM13), KUCA_T00001928001 (W6MM31), KUCA_T00003808001 (W6MMK4), KUCA_T00002524001 (W6MNE8), KUCA_T00003400001 (W6MQ82), KUCA_T00000463001 (W6MRR4), KUCA_T00005306001 (W6MSF4), KUCA_T00005535001 (W6MT47), KUCA_T00005555001 (W6MT60), KUCA_T00002161001 (W6MVB5), KUCA_T00004417001 (W6MX82)
